Organism: Homo sapiens

Components:
1. CD9 (CD9 antigen, UniProt P21926)
2. ACSM3 (Acyl-coenzyme A synthetase ACSM3, mitochondrial, UniProt Q53FZ2)
3. LRIG3 (Leucine-rich repeats and immunoglobulin-like domains protein 3, UniProt Q6UXM1)
4. PARG (Poly(ADP-ribose) glycohydrolase, UniProt Q86W56)
5. SPSB4 (SPRY domain-containing SOCS box protein 4, UniProt Q96A44)
6. SPSB1 (SPRY domain-containing SOCS box protein 1, UniProt Q96BD6)
7. LRIG1 (Leucine-rich repeats and immunoglobulin-like domains protein 1, UniProt Q96JA1)
8. TTC1 (Tetratricopeptide repeat protein 1, UniProt Q99614)
9. SIK2 (Serine/threonine-protein kinase SIK2, UniProt Q9H0K1)
10. PCDH18 (Protocadherin-18, UniProt Q9HCL0)
11. SH2B1 (SH2B adapter protein 1, UniProt Q9NRF2)
12. SACS (Sacsin, UniProt Q9NZJ4)
13. CDC14A (Dual specificity protein phosphatase CDC14A, UniProt Q9UNH5)

hu.MAP: huMAP3_08357.1
Evidence: machine learning method evidence used in automatic assertion (ECO:0008004)

Complex: Predicted complex ACSM3-CD9-CDC14A-LRIG1 and others
Complex Portal accession: CPX-14892